L-lysine degradation via saccharopine pathway in Mariniphaga anaerophila

Class: Amino-acid degradation. Proteins placed by automatic annotation (unreviewed entries).

Sub-pathway: glutaryl-CoA from L-lysine
Step 6 of 6: dihydrolipoyllysine-residue succinyltransferase (EC 2.3.1.61). Genes: SAMN05444274_104199 (A0A1M5A5V1)
  N(6)-[(R)-dihydrolipoyl]-L-lysyl-[protein] + succinyl-CoA = N(6)-[(R)-S(8)-succinyldihydrolipoyl]-L-lysyl-[protein] + CoA [RHEA:15213]
